Glycerophospholipid metabolism in Marinobacter lutaoensis T5054 (part 1 of 2)
Subsystem of EMBL GEMs Marinobacter lutaoensis T5054, a genome-scale metabolic model of Marinobacter lutaoensis T5054. It holds 163 reactions and 24 genes.
The model file names no subsystems; reactions are grouped by the subsystem or pathway that their identifiers have in BiGG, VMH, KEGG or MetaCyc, so a group may be only a fragment of its pathway.

- Dodecanoyl-ACP (n-C12:0ACP) + H+ + Phosphate → Acyl carrier protein + Dodecanoly-phosphate (n-C12:0) in the cytosol. Acyl-(acyl carrier protein):phosphate acyltransferase (C12:0), encoded by WP_076722739.1 and WP_076722742.1.
- Dodecanoly-phosphate (n-C12:0) + Glycerol 3-phosphate → 1-dodecanoyl-sn-glycerol 3-phosphate + H+ + Phosphate in the cytosol. Acyl-phosphate:glycerol-3-phosphate acyltransferase (C12:0), encoded by WP_076725728.1.
- 1-dodecanoyl-sn-glycerol 3-phosphate + Dodecanoyl-ACP (n-C12:0ACP) → Acyl carrier protein + 1,2-didodecanoyl-sn-glycerol 3-phosphate in the cytosol. 1-tetradecanoyl-sn-glycerol 3-phosphate O-acyltransferase (n-C12:0) (EC 2.3.1.51), encoded by WP_084206845.1 or WP_084206852.1.
- CTP + H+ + 1,2-didodecanoyl-sn-glycerol 3-phosphate → CDP-1,2-didodecanoylglycerol + Diphosphate in the cytosol. CDP-diacylglycerol synthetase (n-C12:0) (EC 2.7.7.41), encoded by WP_076724357.1.
- CDP-1,2-didodecanoylglycerol + Glycerol 3-phosphate → CMP + H+ + Phosphatidylglycerophosphate (didodecanoyl, n-C12:0) in the cytosol. Phosphatidylglycerol synthase (n-C12:0) (EC 2.7.8.5), encoded by WP_076723935.1 or WP_076725612.1.
- H2O + Phosphatidylglycerophosphate (didodecanoyl, n-C12:0) → Phosphatidylglycerol (didodecanoyl, n-C12:0) + Phosphate in the cytosol. Phosphatidylglycerol phosphate phosphatase (n-C14:0) (EC 3.1.3.27), encoded by WP_076723260.1.
- CDP-1,2-didodecanoylglycerol + L-Serine → CMP + H+ + Phosphatidylserine (didodecanoyl, n-C12:0) in the cytosol. Phosphatidylserine syntase (n-C12:0) (EC 2.7.8.8), encoded by WP_076723295.1.
- H+ + Phosphatidylserine (didodecanoyl, n-C12:0) → CO2 + Phosphatidylethanolamine (didodecanoyl, n-C12:0) in the cytosol. Phosphatidylserine decarboxylase (n-C12:0) (EC 4.1.1.65), encoded by WP_076722426.1.
- Dodecanoly-phosphate (n-C12:0) + H2O → Dodecanoate (n-C12:0) + 2 H+ + Phosphate in the cytosol. Acylphosphatase (C12:0), encoded by WP_076723928.1.
- 2-Acyl-sn-glycero-3-phosphoethanolamine (n-C12:0) + ATP + Dodecanoate (n-C12:0) → AMP + Phosphatidylethanolamine (didodecanoyl, n-C12:0) + Diphosphate in the cytosol. 2-acyl-glycerophospho-ethanolamine acyltransferase (n-C12:0), encoded by WP_076723312.1 or WP_076723635.1.
- 2-Acyl-sn-glycero-3-phosphoglycerol (n-C12:0) + ATP + Dodecanoate (n-C12:0) → AMP + Phosphatidylglycerol (didodecanoyl, n-C12:0) + Diphosphate in the cytosol. 2-acyl-glycerophospho-glycerol acyltransferase (n-C12:0), encoded by WP_076723312.1 or WP_076723635.1.
- H+ + Myristoyl-ACP (n-C14:0ACP) + Phosphate → Acyl carrier protein + Tetradecanoyl-phosphate (n-C14:0) in the cytosol. Acyl-(acyl carrier protein):phosphate acyltransferase (C14:0), encoded by WP_076722739.1 and WP_076722742.1.
- Glycerol 3-phosphate + Tetradecanoyl-phosphate (n-C14:0) → 1-tetradecanoyl-sn-glycerol 3-phosphate + H+ + Phosphate in the cytosol. Acyl-phosphate:glycerol-3-phosphate acyltransferase (C14:0), encoded by WP_076725728.1.
- 1-tetradecanoyl-sn-glycerol 3-phosphate + Myristoyl-ACP (n-C14:0ACP) → Acyl carrier protein + 1,2-ditetradecanoyl-sn-glycerol 3-phosphate in the cytosol. 1-tetradecanoyl-sn-glycerol 3-phosphate O-acyltransferase (n-C14:0) (EC 2.3.1.51), encoded by WP_084206852.1.
- CTP + H+ + 1,2-ditetradecanoyl-sn-glycerol 3-phosphate → CDP-1,2-ditetradecanoylglycerol + Diphosphate in the cytosol. CDP-diacylglycerol synthetase (n-C14:0) (EC 2.7.7.41), encoded by WP_076724357.1.
- CDP-1,2-ditetradecanoylglycerol + Glycerol 3-phosphate → CMP + H+ + Phosphatidylglycerophosphate (ditetradecanoyl, n-C14:0) in the cytosol. Phosphatidylglycerol synthase (n-C14:0), encoded by WP_076723935.1 or WP_076725612.1.
- CDP-1,2-ditetradecanoylglycerol + L-Serine → CMP + H+ + Phosphatidylserine (ditetradecanoyl, n-C14:0) in the cytosol. Phosphatidylserine syntase (n-C14:0), no gene assigned.
- H+ + Phosphatidylserine (ditetradecanoyl, n-C14:0) → CO2 + Phosphatidylethanolamine (ditetradecanoyl, n-C14:0) in the cytosol. Phosphatidylserine decarboxylase (n-C14:0), no gene assigned.
- H2O + Tetradecanoyl-phosphate (n-C14:0) → 2 H+ + Phosphate + Tetradecanoate (n-C14:0) in the cytosol. Acylphosphatase (C14:0), encoded by WP_076723928.1.
- 2-Acyl-sn-glycero-3-phosphoethanolamine (n-C14:0) + ATP + Tetradecanoate (n-C14:0) → AMP + Phosphatidylethanolamine (ditetradecanoyl, n-C14:0) + Diphosphate in the cytosol. 2-acyl-glycerophospho-ethanolamine acyltransferase (n-C14:0), encoded by WP_076723312.1 or WP_076723635.1.
- 2-Acyl-sn-glycero-3-phosphoglycerol (n-C14:0) + ATP + Tetradecanoate (n-C14:0) → AMP + Phosphatidylglycerol (ditetradecanoyl, n-C14:0) + Diphosphate in the cytosol. 2-acyl-glycerophospho-glycerol acyltransferase (n-C14:0), encoded by WP_076723312.1 or WP_076723635.1.
- H+ + Phosphate + Cis-tetradec-7-enoyl-[acyl-carrier protein] (n-C14:1) → Acyl carrier protein + Tetradecanoyl-phosphate (n-C14:1) in the cytosol. Acyl-(acyl carrier protein):phosphate acyltransferase (C14:1), encoded by WP_076722739.1 and WP_076722742.1.
- Glycerol 3-phosphate + Tetradecanoyl-phosphate (n-C14:1) → 1-tetradec-7-enoyl-sn-glycerol 3-phosphate + H+ + Phosphate in the cytosol. Acyl-phosphate:glycerol-3-phosphate acyltransferase (C14:1), encoded by WP_076725728.1.
- 1-tetradec-7-enoyl-sn-glycerol 3-phosphate + Cis-tetradec-7-enoyl-[acyl-carrier protein] (n-C14:1) → Acyl carrier protein + 1,2-ditetradec-7-enoyl-sn-glycerol 3-phosphate in the cytosol. 1-tetradec-7-enoyl-sn-glycerol 3-phosphate O-acyltransferase (n-C14:1) (EC 2.3.1.51), encoded by WP_084206852.1.
- CTP + H+ + 1,2-ditetradec-7-enoyl-sn-glycerol 3-phosphate → CDP-1,2-ditetradec-7-enoylglycerol + Diphosphate in the cytosol. CDP-diacylglycerol synthetase (n-C14:1) (EC 2.7.7.41), encoded by WP_076724357.1.
- CDP-1,2-ditetradec-7-enoylglycerol + Glycerol 3-phosphate → CMP + H+ + Phosphatidylglycerophosphate (ditetradec-7-enoyl, n-C14:1) in the cytosol. Phosphatidylglycerol synthase (n-C14:1), encoded by WP_076723935.1 or WP_076725612.1.
- CDP-1,2-ditetradec-7-enoylglycerol + L-Serine → CMP + H+ + Phosphatidylserine (ditetradec-7-enoyl, n-C14:1) in the cytosol. Phosphatidylserine syntase (n-C14:1), no gene assigned.
- H+ + Phosphatidylserine (ditetradec-7-enoyl, n-C14:1) → CO2 + Phosphatidylethanolamine (ditetradec-7-enoyl, n-C14:1) in the cytosol. Phosphatidylserine decarboxylase (n-C14:1), no gene assigned.
- H2O + Tetradecanoyl-phosphate (n-C14:1) → 2 H+ + Phosphate + Tetradecenoate (n-C14:1) in the cytosol. Acylphosphatase (C14:1), encoded by WP_076723928.1.
- 2-Acyl-sn-glycero-3-phosphoethanolamine (n-C14:1) + ATP + Tetradecenoate (n-C14:1) → AMP + Phosphatidylethanolamine (ditetradec-7-enoyl, n-C14:1) + Diphosphate in the cytosol. 2-acyl-glycerophospho-ethanolamine acyltransferase (n-C14:1), encoded by WP_076723312.1 or WP_076723635.1.
- 2-Acyl-sn-glycero-3-phosphoglycerol (n-C14:1) + ATP + Tetradecenoate (n-C14:1) → AMP + Phosphatidylglycerol (ditetradec-7-enoyl, n-C14:1) + Diphosphate in the cytosol. 2-acyl-glycerophospho-glycerol acyltransferase (n-C14:1), encoded by WP_076723312.1 or WP_076723635.1.
- H+ + Palmitoyl-ACP (n-C16:0ACP) + Phosphate → Acyl carrier protein + Hexadecanoyl-phosphate (n-C16:0) in the cytosol. Acyl-(acyl carrier protein):phosphate acyltransferase (C16:0), encoded by WP_076722739.1 and WP_076722742.1.
- Glycerol 3-phosphate + Hexadecanoyl-phosphate (n-C16:0) → 1-hexadecanoyl-sn-glycerol 3-phosphate + H+ + Phosphate in the cytosol. Acyl-phosphate:glycerol-3-phosphate acyltransferase (C16:0), encoded by WP_076725728.1.
- 1-hexadecanoyl-sn-glycerol 3-phosphate + Palmitoyl-ACP (n-C16:0ACP) → Acyl carrier protein + 1,2-dihexadecanoyl-sn-glycerol 3-phosphate in the cytosol. 1-hexadecanoyl-sn-glycerol 3-phosphate O-acyltransferase (n-C16:0) (EC 2.3.1.51), encoded by WP_076722956.1 or WP_084206845.1 or WP_084206852.1.
- CTP + H+ + 1,2-dihexadecanoyl-sn-glycerol 3-phosphate → CDP-1,2-dihexadecanoylglycerol + Diphosphate in the cytosol. CDP-diacylglycerol synthetase (n-C16:0) (EC 2.7.7.41), encoded by WP_076724357.1.
- CDP-1,2-dihexadecanoylglycerol + Glycerol 3-phosphate → CMP + H+ + Phosphatidylglycerophosphate (dihexadecanoyl, n-C16:0) in the cytosol. Phosphatidylglycerol synthase (n-C16:0) (EC 2.7.8.5), encoded by WP_076723935.1 or WP_076725612.1.
- H2O + Phosphatidylglycerophosphate (dihexadecanoyl, n-C16:0) → Phosphatidylglycerol (dihexadecanoyl, n-C16:0) + Phosphate in the cytosol. Phosphatidylglycerol phosphate phosphatase (n-C16:0) (EC 3.1.3.27), encoded by WP_076723260.1.
- CDP-1,2-dihexadecanoylglycerol + L-Serine → CMP + H+ + Phosphatidylserine (dihexadecanoyl, n-C16:0) in the cytosol. Phosphatidylserine syntase (n-C16:0) (EC 2.7.8.8), encoded by WP_076723295.1.
- H+ + Phosphatidylserine (dihexadecanoyl, n-C16:0) → CO2 + Phosphatidylethanolamine (dihexadecanoyl, n-C16:0) in the cytosol. Phosphatidylserine decarboxylase (n-C16:0) (EC 4.1.1.65), encoded by WP_076722426.1.
- H2O + Hexadecanoyl-phosphate (n-C16:0) → 2 H+ + Hexadecanoate (n-C16:0) + Phosphate in the cytosol. Acylphosphatase (C16:0), encoded by WP_076723928.1.
- 2-Acyl-sn-glycero-3-phosphoethanolamine (n-C16:0) + ATP + Hexadecanoate (n-C16:0) → AMP + Phosphatidylethanolamine (dihexadecanoyl, n-C16:0) + Diphosphate in the cytosol. 2-acyl-glycerophospho-ethanolamine acyltransferase (n-C16:0) (EC 2.3.1.40), encoded by WP_076723312.1 or WP_076723635.1.
- 2-Acyl-sn-glycero-3-phosphoglycerol (n-C16:0) + ATP + Hexadecanoate (n-C16:0) → AMP + Phosphatidylglycerol (dihexadecanoyl, n-C16:0) + Diphosphate in the cytosol. 2-acyl-glycerophospho-glycerol acyltransferase (n-C16:0), encoded by WP_076723312.1 or WP_076723635.1.
- H+ + Cis-hexadec-9-enoyl-[acyl-carrier protein] (n-C16:1) + Phosphate → Acyl carrier protein + Hexadecanoyl-phosphate (n-C16:1) in the cytosol. Acyl-(acyl carrier protein):phosphate acyltransferase (C16:1), encoded by WP_076722739.1 and WP_076722742.1.
- Glycerol 3-phosphate + Hexadecanoyl-phosphate (n-C16:1) → 1-hexadec-9-enoyl-sn-glycerol 3-phosphate + H+ + Phosphate in the cytosol. Acyl-phosphate:glycerol-3-phosphate acyltransferase (C16:1), encoded by WP_076725728.1.
- 1-hexadec-9-enoyl-sn-glycerol 3-phosphate + Cis-hexadec-9-enoyl-[acyl-carrier protein] (n-C16:1) → Acyl carrier protein + 1,2-dihexadec-9-enoyl-sn-glycerol 3-phosphate in the cytosol. 1-hexadec-7-enoyl-sn-glycerol 3-phosphate O-acyltransferase (n-C16:1) (EC 2.3.1.51), encoded by WP_076722956.1 or WP_084206845.1 or WP_084206852.1.
- CTP + H+ + 1,2-dihexadec-9-enoyl-sn-glycerol 3-phosphate → CDP-1,2-dihexadec-9-enoylglycerol + Diphosphate in the cytosol. CDP-diacylglycerol synthetase (n-C16:1) (EC 2.7.7.41), encoded by WP_076724357.1.
- CDP-1,2-dihexadec-9-enoylglycerol + Glycerol 3-phosphate → CMP + H+ + Phosphatidylglycerophosphate (dihexadec-9-enoyl, n-C16:1) in the cytosol. Phosphatidylglycerol synthase (n-C16:1) (EC 2.7.8.5), encoded by WP_076723935.1 or WP_076725612.1.
- H2O + Phosphatidylglycerophosphate (dihexadec-9-enoyl, n-C16:1) → Phosphatidylglycerol (dihexadec-9-enoyl, n-C16:1) + Phosphate in the cytosol. Phosphatidylglycerol phosphate phosphatase (n-C16:1) (EC 3.1.3.27), encoded by WP_076723260.1.
- CDP-1,2-dihexadec-9-enoylglycerol + L-Serine → CMP + H+ + Phosphatidylserine (dihexadec-9-enoyl, n-C16:1) in the cytosol. Phosphatidylserine syntase (n-C16:1) (EC 2.7.8.8), encoded by WP_076723295.1.
- H+ + Phosphatidylserine (dihexadec-9-enoyl, n-C16:1) → CO2 + Phosphatidylethanolamine (dihexadec-9enoyl, n-C16:1) in the cytosol. Phosphatidylserine decarboxylase (n-C16:1) (EC 4.1.1.65), encoded by WP_076722426.1.
- H2O + Hexadecanoyl-phosphate (n-C16:1) → 2 H+ + Hexadecenoate (n-C16:1) + Phosphate in the cytosol. Acylphosphatase (C16:1), encoded by WP_076723928.1.
- 2-Acyl-sn-glycero-3-phosphoethanolamine (n-C16:1) + ATP + Hexadecenoate (n-C16:1) → AMP + Phosphatidylethanolamine (dihexadec-9enoyl, n-C16:1) + Diphosphate in the cytosol. 2-acyl-glycerophospho-ethanolamine acyltransferase (n-C16:1), encoded by WP_076723312.1 or WP_076723635.1.
- 2-Acyl-sn-glycero-3-phosphoglycerol (n-C16:1) + ATP + Hexadecenoate (n-C16:1) → AMP + Phosphatidylglycerol (dihexadec-9-enoyl, n-C16:1) + Diphosphate in the cytosol. 2-acyl-glycerophospho-glycerol acyltransferase (n-C16:1), encoded by WP_076723312.1 or WP_076723635.1.
- H+ + Octadecanoyl-ACP (n-C18:0ACP) + Phosphate → Acyl carrier protein + Octadecanoyl-phosphate (n-C18:0) in the cytosol. Acyl-(acyl carrier protein):phosphate acyltransferase (C18:0), encoded by WP_076722739.1 and WP_076722742.1.
- Glycerol 3-phosphate + Octadecanoyl-phosphate (n-C18:0) → 1-octadecanoyl-sn-glycerol 3-phosphate + H+ + Phosphate in the cytosol. Acyl-phosphate:glycerol-3-phosphate acyltransferase (C18:0), encoded by WP_076725728.1.
- 1-octadecanoyl-sn-glycerol 3-phosphate + Octadecanoyl-ACP (n-C18:0ACP) → Acyl carrier protein + 1,2-dioctadecanoyl-sn-glycerol 3-phosphate in the cytosol. 1-octadecanoyl-sn-glycerol 3-phosphate O-acyltransferase (n-C18:0) (EC 2.3.1.51), encoded by WP_076722956.1 or WP_084206845.1 or WP_084206852.1.
- CTP + H+ + 1,2-dioctadecanoyl-sn-glycerol 3-phosphate → CDP-1,2-dioctadecanoylglycerol + Diphosphate in the cytosol. CDP-diacylglycerol synthetase (n-C18:0) (EC 2.7.7.41), encoded by WP_076724357.1.
- CDP-1,2-dioctadecanoylglycerol + Glycerol 3-phosphate → CMP + H+ + Phosphatidylglycerophosphate (dioctadecanoyl, n-C18:0) in the cytosol. Phosphatidylglycerol synthase (n-C18:0) (EC 2.7.8.5), encoded by WP_076723935.1 or WP_076725612.1.
- H2O + Phosphatidylglycerophosphate (dioctadecanoyl, n-C18:0) → Phosphatidylglycerol (dioctadecanoyl, n-C18:0) + Phosphate in the cytosol. Phosphatidylglycerol phosphate phosphatase (n-C18:0) (EC 3.1.3.27), encoded by WP_076723260.1.
- CDP-1,2-dioctadecanoylglycerol + L-Serine → CMP + H+ + Phosphatidylserine (dioctadecanoyl, n-C18:0) in the cytosol. Phosphatidylserine syntase (n-C18:0) (EC 2.7.8.8), encoded by WP_076723295.1.
- H+ + Phosphatidylserine (dioctadecanoyl, n-C18:0) → CO2 + Phosphatidylethanolamine (dioctadecanoyl, n-C18:0) in the cytosol. Phosphatidylserine decarboxylase (n-C18:0) (EC 4.1.1.65), encoded by WP_076722426.1.
- H2O + Octadecanoyl-phosphate (n-C18:0) → 2 H+ + Octadecanoate (n-C18:0) + Phosphate in the cytosol. Acylphosphatase (C18:0), encoded by WP_076723928.1.
- 2-Acyl-sn-glycero-3-phosphoethanolamine (n-C18:0) + ATP + Octadecanoate (n-C18:0) → AMP + Phosphatidylethanolamine (dioctadecanoyl, n-C18:0) + Diphosphate in the cytosol. 2-acyl-glycerophospho-ethanolamine acyltransferase (n-C18:0) (EC 2.3.1.40), encoded by WP_076723312.1 or WP_076723635.1.
- 2-Acyl-sn-glycero-3-phosphoglycerol (n-C18:0) + ATP + Octadecanoate (n-C18:0) → AMP + Phosphatidylglycerol (dioctadecanoyl, n-C18:0) + Diphosphate in the cytosol. 2-acyl-glycerophospho-glycerol acyltransferase (n-C18:0), encoded by WP_076723312.1 or WP_076723635.1.
- H+ + Cis-octadec-11-enoyl-[acyl-carrier protein] (n-C18:1) + Phosphate → Acyl carrier protein + Octadecanoyl-phosphate (n-C18:1) in the cytosol. Acyl-(acyl carrier protein):phosphate acyltransferase (C18:1), encoded by WP_076722739.1 and WP_076722742.1.
- Glycerol 3-phosphate + Octadecanoyl-phosphate (n-C18:1) → 1-octadec-11-enoyl-sn-glycerol 3-phosphate + H+ + Phosphate in the cytosol. Acyl-phosphate:glycerol-3-phosphate acyltransferase (C18:1), encoded by WP_076725728.1.
- 1-octadec-11-enoyl-sn-glycerol 3-phosphate + Cis-octadec-11-enoyl-[acyl-carrier protein] (n-C18:1) → Acyl carrier protein + 1,2-dioctadec-11-enoyl-sn-glycerol 3-phosphate in the cytosol. 1-octadec-7-enoyl-sn-glycerol 3-phosphate O-acyltransferase (n-C18:1) (EC 2.3.1.51), encoded by WP_076722956.1 or WP_084206845.1 or WP_084206852.1.
- CTP + H+ + 1,2-dioctadec-11-enoyl-sn-glycerol 3-phosphate → CDP-1,2-dioctadec-11-enoylglycerol + Diphosphate in the cytosol. CDP-diacylglycerol synthetase (n-C18:1) (EC 2.7.7.41), encoded by WP_076724357.1.
- CDP-1,2-dioctadec-11-enoylglycerol + Glycerol 3-phosphate → CMP + H+ + Phosphatidylglycerophosphate (dioctadec-11-enoyl, n-C18:1) in the cytosol. Phosphatidylglycerol synthase (n-C18:1) (EC 2.7.8.5), encoded by WP_076723935.1 or WP_076725612.1.
- H2O + Phosphatidylglycerophosphate (dioctadec-11-enoyl, n-C18:1) → Phosphatidylglycerol (dioctadec-11-enoyl, n-C18:1) + Phosphate in the cytosol. Phosphatidylglycerol phosphate phosphatase (n-C18:1) (EC 3.1.3.27), encoded by WP_076723260.1.
- CDP-1,2-dioctadec-11-enoylglycerol + L-Serine → CMP + H+ + Phosphatidylserine (dioctadec-11-enoyl, n-C18:1) in the cytosol. Phosphatidylserine syntase (n-C18:1) (EC 2.7.8.8), encoded by WP_076723295.1.
- H+ + Phosphatidylserine (dioctadec-11-enoyl, n-C18:1) → CO2 + Phosphatidylethanolamine (dioctadec-11-enoyl, n-C18:1) in the cytosol. Phosphatidylserine decarboxylase (n-C18:1) (EC 4.1.1.65), encoded by WP_076722426.1.
- H2O + Octadecanoyl-phosphate (n-C18:1) → 2 H+ + Octadecenoate (n-C18:1) + Phosphate in the cytosol. Acylphosphatase (C18:1), encoded by WP_076723928.1.
- 2-Acyl-sn-glycero-3-phosphoethanolamine (n-C18:1) + ATP + Octadecenoate (n-C18:1) → AMP + Phosphatidylethanolamine (dioctadec-11-enoyl, n-C18:1) + Diphosphate in the cytosol. 2-acyl-glycerophospho-ethanolamine acyltransferase (n-C18:1), encoded by WP_076723312.1 or WP_076723635.1.
- 2-Acyl-sn-glycero-3-phosphoglycerol (n-C18:1) + ATP + Octadecenoate (n-C18:1) → AMP + Phosphatidylglycerol (dioctadec-11-enoyl, n-C18:1) + Diphosphate in the cytosol. 2-acyl-glycerophospho-glycerol acyltransferase (n-C18:1), encoded by WP_076723312.1 or WP_076723635.1.
- Glycerophosphoglycerol + H2O → Glycerol + Glycerol 3-phosphate + H+ in the cytosol. Glycerophosphodiester phosphodiesterase (Glycerophosphoglycerol) (EC 3.1.4.46), encoded by WP_076722691.1.
- Dodecanoyl-ACP (n-C12:0ACP) + Glycerol 3-phosphate → 1-dodecanoyl-sn-glycerol 3-phosphate + Acyl carrier protein in the cytosol. Glycerol-3-phosphate acyltransferase (C12:0) (EC 2.3.1.15), encoded by WP_076725327.1.
- Glycerol 3-phosphate + Palmitoyl-ACP (n-C16:0ACP) → 1-hexadecanoyl-sn-glycerol 3-phosphate + Acyl carrier protein in the cytosol. Glycerol-3-phosphate acyltransferase (C16:0) (EC 2.3.1.15), encoded by WP_076725327.1.
- Glycerol 3-phosphate + Cis-hexadec-9-enoyl-[acyl-carrier protein] (n-C16:1) → 1-hexadec-9-enoyl-sn-glycerol 3-phosphate + Acyl carrier protein in the cytosol. Glycerol-3-phosphate acyltransferase (C16:1) (EC 2.3.1.15), encoded by WP_076725327.1.
- Glycerol 3-phosphate + Octadecanoyl-ACP (n-C18:0ACP) → 1-octadecanoyl-sn-glycerol 3-phosphate + Acyl carrier protein in the cytosol. Glycerol-3-phosphate acyltransferase (C18:0) (EC 2.3.1.15), encoded by WP_076725327.1.
- Glycerol 3-phosphate + Cis-octadec-11-enoyl-[acyl-carrier protein] (n-C18:1) → 1-octadec-11-enoyl-sn-glycerol 3-phosphate + Acyl carrier protein in the cytosol. Glycerol-3-phosphate acyltransferase (C18:1) (EC 2.3.1.15), encoded by WP_076725327.1.
- Glycerol 3-phosphate + Nicotinamide adenine dinucleotide ⇌ Dihydroxyacetone phosphate + H+ + Nicotinamide adenine dinucleotide - reduced in the cytosol. Glycerol-3-phosphate dehydrogenase (NAD) (EC 1.1.1.94), encoded by WP_076722445.1.
- Glycerol 3-phosphate + Menaquinone 7 → Dihydroxyacetone phosphate + Menaquinol 7 in the cytosol. Glycerol 3 phosphate dehydrogenase  menaquinone 7, encoded by WP_076723942.1.